# Lipid metabolism > galactolipid and sulfolipid biosynthesis > plastidial UDP-glucose pyrophosphorylase

Organism: Elaeis guineensis
Source: MapMan bin assignment (PLAZA 5.0)

Genes assigned to this bin (1):
- p5.00_sc00519_p0010

Identifier: 5.3.5
Parent bin: Lipid metabolism > galactolipid and sulfolipid biosynthesis
